A KEGG organism pathway
Organism: Bacillus weihaiensis (Prokaryotes > Bacteria > Bacilli > Bacillus)
The steps and any description are KEGG's general ones. This genome's genes are matched to them by orthology.

## Reaction sequence 1
1) Sulfate <=> Adenylyl sulfate. ATP + Sulfate <=> Diphosphate + Adenylyl sulfate (R00529, EC 2.7.7.4). Catalysed by sulfate adenylyltransferase: A9C19_11440.
2) Adenylyl sulfate => 3'-Phosphoadenylyl sulfate. ATP + Adenylyl sulfate <=> ADP + 3'-Phosphoadenylyl sulfate (R00509, EC 2.7.1.25). Catalysed by adenylylsulfate kinase: A9C19_11435.
3) 3'-Phosphoadenylyl sulfate => Sulfite. Thioredoxin + 3'-Phosphoadenylyl sulfate <=> Thioredoxin disulfide + Sulfite + Adenosine 3',5'-bisphosphate (R02021, EC 1.8.4.8). Catalysed by phosphoadenosine phosphosulfate reductase: A9C19_11450.
4) Sulfite <=> Hydrogen sulfide. Hydrogen sulfide + 3 NADP+ + 3 H2O <=> Sulfite + 3 NADPH + 3 H+ (R00858, EC 1.8.1.2). Catalysed by sulfite reductase (NADPH) flavoprotein alpha-component: A9C19_09025; sulfite reductase (NADPH) hemoprotein beta-component: A9C19_09030.

## Reaction sequence 2
1) L-Serine => O-Acetyl-L-serine. L-Serine + Acetyl-CoA <=> O-Acetyl-L-serine + CoA (R00586, EC 2.3.1.30). Catalysed by serine O-acetyltransferase: A9C19_19355.
2) O-Acetyl-L-serine + Hydrogen sulfide => L-Cysteine. O-Acetyl-L-serine + Hydrogen sulfide <=> L-Cysteine + Acetate (R00897, EC 2.5.1.47). Catalysed by cysteine synthase: A9C19_19535, A9C19_04375.

## Further reactions
- Thiosulfate => Tetrathionate. 2 Thiosulfate + Decylubiquinone <=> Tetrathionate + Decylubiquinol (R07177, EC 1.8.5.2). Catalysed by thiosulfate dehydrogenase (quinone) large subunit: A9C19_17005.
- 3'-Phosphoadenylyl sulfate => Adenylyl sulfate. 3'-Phosphoadenylyl sulfate + H2O <=> Adenylyl sulfate + Orthophosphate (R00508, EC 3.1.3.7). Catalysed by bifunctional oligoribonuclease and PAP phosphatase NrnA: A9C19_04700.
- O-Succinyl-L-homoserine + Hydrogen sulfide => Succinate + L-Homocysteine. O-Succinyl-L-homoserine + Hydrogen sulfide <=> L-Homocysteine + Succinate (R01288, EC 2.5.1.48). Catalysed by cystathionine gamma-synthase: A9C19_14625.
- L-Homoserine => O-Succinyl-L-homoserine. Succinyl-CoA + L-Homoserine <=> CoA + O-Succinyl-L-homoserine (R01777, EC 2.3.1.46). Catalysed by homoserine O-succinyltransferase/O-acetyltransferase: A9C19_07940.

## Other genes on the map
- A9C19_14635: ABC transporter substrate-binding protein [K15553]
- A9C19_14640: ABC transporter permease [K15554]
- A9C19_14645: nitrate/sulfonate/bicarbonate ABC transporter ATP-binding protein [K15555; EC 7.6.2.14]

The pathway described above: Sulfur metabolism - Bacillus weihaiensis
KEGG pathway bwh00920
Class: Metabolism > Energy metabolism

Sulfur is an essential element for life and the metabolism of organic sulfur compounds plays an important role in the global sulfur cycle. Sulfur occurs in various oxidation states ranging from +6 in sulfate to -2 in sulfide (H2S). Sulfate reduction can occur in both an energy consuming assimilatory pathway and an energy producing dissimilatory pathway. The assimilatory pathway, which is found in a wide range of organisms, produces reduced sulfur compounds for the biosynthesis of S-containing amino acids and does not lead to direct excretion of sulfide. In the dissimilatory pathway, which is restricted to obligatory anaerobic bacterial and archaeal lineages, sulfate (or sulfur) is the terminal electron acceptor of the respiratory chain producing large quantities of inorganic sulfide. Both pathways start from the activation of sulfate by reaction with ATP to form adenylyl sulfate (APS). In the assimilatory pathway APS is converted to 3'-phosphoadenylyl sulfate (PAPS) and then reduced to sulfite, and sulfite is further reduced to sulfide by the assimilatory sulfite reductase. In the dissimilatory pathway APS is directly reduced to sulfite, and sulfite is further reduced to sulfide by the dissimilatory sulfite reductase. The capacity for oxidation of sulfur is quite widespread among bacteria and archaea, comprising phototrophs and chemolithoautotrophs. The SOX (sulfur-oxidation) system is a well-known sulfur oxidation pathway and is found in both photosynthetic and non-photosynthetic sulfur-oxidizing bacteria. Green sulfur bacteria and purple sulfur bacteria carry out anoxygenic photosynthesis with reduced sulfur compounds such as sulfide and elemental sulfur, as well as thiosulfate (in some species with the SOX system), as the electron donor for photoautotrophic growth. In some chemolithoautotrophic sulfur oxidizers (such as Thiobacillus denitrificans), it has been suggested that dissimilatory sulfur reduction enzymes operate in the reverse direction, forming a sulfur oxidation pathway from sulfite to APS and then to sulfate.

## Modules complete in this genome
- Cysteine biosynthesis, serine => cysteine (M00021)
- Assimilatory sulfate reduction, sulfate => H2S (M00176)
